AMP biosynthesis via de novo pathway in Sphingomonas kyeonggiensis

Class: Purine metabolism. Proteins placed by automatic annotation (unreviewed entries).

Sub-pathway: AMP from IMP
Step 1 of 2: adenylosuccinate synthase (EC 6.3.4.4). Genes: purA (GGR46_003583, A0A7W6NYP9), purA (HNP52_000741, A0A7W7JZK1)
  IMP + L-aspartate + GTP = N(6)-(1,2-dicarboxyethyl)-AMP + GDP + phosphate + 2 H(+) [RHEA:15753]
Step 2 of 2: adenylosuccinate lyase (EC 4.3.2.2). Genes: HNP52_003693 (A0A7W7NU47)
  N(6)-(1,2-dicarboxyethyl)-AMP = fumarate + AMP [RHEA:16853]
  (2S)-2-[5-amino-1-(5-phospho-beta-D-ribosyl)imidazole-4-carboxamido]succinate = 5-amino-1-(5-phospho-beta-D-ribosyl)imidazole-4-carboxamide + fumarate [RHEA:23920]
Step 2 of 2: adenylosuccinate lyase (EC 4.3.2.2). Genes: GGR46_001962 (A0A7W6JRW5)
  (2S)-2-[5-amino-1-(5-phospho-beta-D-ribosyl)imidazole-4-carboxamido]succinate = 5-amino-1-(5-phospho-beta-D-ribosyl)imidazole-4-carboxamide + fumarate [RHEA:23920]
  N(6)-(1,2-dicarboxyethyl)-AMP = fumarate + AMP [RHEA:16853]
